L-histidine biosynthesis

Organism: Zea mays CML277
Source: MaizeGDB_E2P2_CML277 E2P2 pathway table (computationally predicted pathway/genome database)

Identifier: HISTSYN-PWY
Pathway class: L-histidine Biosynthesis
Linked pathways: 5-amino-1-(5-phospho-D-ribosyl)imidazole-4-carboxamide -> Inosine-5'-phosphate Biosynthesis; 5-phospho-α-D-ribose 1-diphosphate -> PRPP biosynthesis
Evidence in the reference record: experimental

Summary (from the reference record of this pathway):
The pathway in plants is essentially the same as that operating in microorganisms. However, there are a few noteworthy differences between the plant enzymes and the microbial enzymes: 1) the second and third steps are catalyzed by a single bifunctional enzyme in plants. 2) the fifth step, conversion of phosphoribulosylformimino-AICAR-phosphate (BBM III) to D-erythro-1-(imidazol-4-yl)-glycerol 3-phosphate (IGP) and 5-amino-1-(5-phospho-D-ribosyl)imidazole-4-carboxamide (AICAR), requires two catalytic functions, including the transfer of an amide from L-glutamine, and a cyclization reaction. In prokaryotes, these two catalytic activities are encoded by two genes whose proteins form a complex. In yeast and plants, this conversion is catalyzed by a bifunctional enzyme. 3) like the yeast enzyme but unlike the E. coli enzyme, the plant imidazoleglycerol-phosphate dehydratase is a monofunctional enzyme lacking the histidinol phosphatase activity. In all organisms operating the pathway, the enzyme catalyzing the first step is feedback-inhibited by L-histidine. In plants, the entire pathway is located inside the chloroplast. Plant histidine biosynthesis has been recently reviewed in [PMID 16547652]. The overall level of histidine present in Arabidopsis plants seems to be controlled by the activity of the first enzyme in the pathway because overexpression of either AT1G58080 or AT1G09795 increases the total free histidine content measured in the rosette leaves of Arabidopsis plants. Meanwhile, overexpression of seven downstream genes in the pathway fails to increase the histidine levels [PMID 19486323].

Reactions in order:
1. ATP + 5-phospho-α-D-ribose 1-diphosphate <=> 1-(5-phospho-β-D-ribosyl)-ATP + diphosphate (EC 2.4.2.17; ATPPHOSPHORIBOSYLTRANS-RXN)
   enzyme: ATP phosphoribosyltransferase, encoded by Zm00024ab323290
2. 1-(5-phospho-β-D-ribosyl)-ATP + H2O => 1-(5-phospho-β-D-ribosyl)-AMP + diphosphate + H+ (EC 3.6.1.31; HISTPRATPHYD-RXN)
   enzyme: phosphoribosyl-ATP diphosphatase, encoded by Zm00024ab339800
3. 1-(5-phospho-β-D-ribosyl)-AMP + H2O => 1-(5-phospho-β-D-ribosyl)-5-[(5-phosphoribosylamino)methylideneamino]imidazole-4-carboxamide (EC 3.5.4.19; HISTCYCLOHYD-RXN)
   enzyme: phosphoribosyl-AMP cyclohydrolase, encoded by Zm00024ab339800
4. 1-(5-phospho-β-D-ribosyl)-5-[(5-phosphoribosylamino)methylideneamino]imidazole-4-carboxamide => phosphoribulosylformimino-AICAR-phosphate (EC 5.3.1.16; PRIBFAICARPISOM-RXN)
   enzyme: 1-(5-phosphoribosyl)-5-[(5-phosphoribosylamino)methylideneamino]imidazole-4-carboxamide isomerase, encoded by Zm00024ab020460, Zm00024ab292930
5. phosphoribulosylformimino-AICAR-phosphate + L-glutamine => H+ + L-glutamate + D-erythro-1-(imidazol-4-yl)-glycerol 3-phosphate + 5-amino-1-(5-phospho-D-ribosyl)imidazole-4-carboxamide (EC 4.3.2.10; GLUTAMIDOTRANS-RXN)
   no enzyme is linked to this step in the database
6. D-erythro-1-(imidazol-4-yl)-glycerol 3-phosphate => 3-(imidazol-4-yl)-2-oxopropyl phosphate + H2O (EC 4.2.1.19; IMIDPHOSDEHYD-RXN)
   enzyme: imidazoleglycerol-phosphate dehydratase, encoded by Zm00024ab071530
7. 3-(imidazol-4-yl)-2-oxopropyl phosphate + L-glutamate <=> L-histidinol phosphate + 2-oxoglutarate (EC 2.6.1.9; HISTAMINOTRANS-RXN)
   enzyme: histidinol-phosphate transaminase, encoded by Zm00024ab256380
8. L-histidinol phosphate + H2O => histidinol + phosphate (EC 3.1.3.15; HISTIDPHOS-RXN; location: periplasm (sensu Gram-negative Bacteria), cytosol)
   enzyme: histidinol-phosphatase, encoded by Zm00024ab340400
9. histidinol + NAD+ <=> H+ + histidinal + NADH (EC 1.1.1.23; HISTOLDEHYD-RXN)
   no enzyme is linked to this step in the database
10. histidinal + NAD+ + H2O => 2 H+ + L-histidine + NADH (EC 1.1.1.23; HISTALDEHYD-RXN)
   no enzyme is linked to this step in the database

Genes (7): Zm00024ab323290, Zm00024ab339800, Zm00024ab020460, Zm00024ab292930, Zm00024ab071530, Zm00024ab256380, Zm00024ab340400
